L-cysteine biosynthesis in Fusarium venenatum

Class: Amino-acid biosynthesis. Proteins placed by automatic annotation (unreviewed entries).

Sub-pathway: L-cysteine from L-homocysteine and L-serine
Step 1 of 2: cystathionine beta-synthase (EC 4.2.1.22). Genes: A0A2L2TAK9
  L-homocysteine + L-serine = L,L-cystathionine + H2O [RHEA:10112]
